Organism: Knoellia aerolata DSM 18566. Proteins placed by automatic annotation (unreviewed entries).

Sub-pathway: 2-hydroxy-3-oxobutyl phosphate from D-ribulose 5-phosphate
Step 1 of 1: 3,4-dihydroxy-2-butanone-4-phosphate synthase (EC 4.1.99.12); GTP cyclohydrolase II (EC 3.5.4.25). Genes: ribB (N801_09015, A0A0A0JRF4)
  D-ribulose 5-phosphate = (2S)-2-hydroxy-3-oxobutyl phosphate + formate + H(+) [RHEA:18457]
  GTP + 4 H2O = 2,5-diamino-6-hydroxy-4-(5-phosphoribosylamino)-pyrimidine + formate + 2 phosphate + 3 H(+) [RHEA:23704]

Sub-pathway: 5-amino-6-(D-ribitylamino)uracil from GTP
Step 2 of 4: diaminohydroxyphosphoribosylaminopyrimidine deaminase (EC 3.5.4.26); 5-amino-6-(5-phosphoribosylamino)uracil reductase (EC 1.1.1.193). Genes: N801_09000 (A0A0A0JQM2)
  2,5-diamino-6-hydroxy-4-(5-phosphoribosylamino)-pyrimidine + H2O + H(+) = 5-amino-6-(5-phospho-D-ribosylamino)uracil + NH4(+) [RHEA:21868]
  5-amino-6-(5-phospho-D-ribitylamino)uracil + NADP(+) = 5-amino-6-(5-phospho-D-ribosylamino)uracil + NADPH + H(+) [RHEA:17845]

Sub-pathway: riboflavin from 2-hydroxy-3-oxobutyl phosphate and 5-amino-6-(D-ribitylamino)uracil
Step 1 of 2: 6,7-dimethyl-8-ribityllumazine synthase (EC 2.5.1.78). Genes: ribH (N801_09020, A0A0A0JSW4)
  (2S)-2-hydroxy-3-oxobutyl phosphate + 5-amino-6-(D-ribitylamino)uracil = 6,7-dimethyl-8-(1-D-ribityl)lumazine + phosphate + 2 H2O + H(+) [RHEA:26152]

Pathway: riboflavin biosynthesis (cofactor biosynthesis) in Knoellia aerolata DSM 18566.
